Organism: Amycolatopsis acidiphila. Proteins placed by automatic annotation (unreviewed entries).

Member: N-acylneuraminate cytidylyltransferase (EC 2.7.7.43). Genes: FNH06_01730 (A0A558AMR2)
  an N-acylneuraminate + CTP = a CMP-N-acyl-beta-neuraminate + diphosphate [RHEA:11344]

Pathway: N-acetylneuraminate metabolism (amino-sugar metabolism) in Amycolatopsis acidiphila.
